Other types of O-glycan biosynthesis - Corynebacterium afermentans subsp. lipophilum
KEGG pathway cafe00514
Organism: Corynebacterium afermentans subsp. lipophilum (Prokaryotes > Bacteria > Actinomycetota > Corynebacterium)
The steps and any description are KEGG's general ones. This genome's genes are matched to them by orthology.
Class: Metabolism > Glycan biosynthesis and metabolism

Reactions
* Dolichyl phosphate D-mannose + [Protein]-L-serine <=> Dolichyl phosphate + G13027 (R07620, EC 2.4.1.109). Catalysed by dolichyl-phosphate-mannose-protein mannosyltransferase: pmt (CAFEL_03415).
